β-caryophyllene biosynthesis

Organism: Ricinus communis
Source: CastorbeanCyc enzyme list, placed on PMN pathways by enzyme name (computationally predicted pathway/genome database)

Identifier: PWY-6275
Pathway class: Sesquiterpenoid Biosynthesis
Linked pathways: (2E,6E)-farnesyl diphosphate -> trans, trans-farnesyl diphosphate biosynthesis
Evidence in the reference record: experimental
References: PMID 18574142

Summary (from the reference record of this pathway):
beta-caryophyllene is bicyclic sesquiterpenoid found in the essential oils of Cannabis sativa, Clove and rosemary. The beta-caryophyllene is the first dietary cannabinoid approved by FDA. It selectively binds to the cannabinoid receptor type 1 (CB1) and (CB2). It is used in the treatment regimens of inflamation, pain, osteoporosis and atheroscelerosis [PMID 18574142]. (E)-BCP is identified as a functional nonpsychoactive CB2 receptor ligand in foodstuff and as a macrocyclic antiinflammatory cannabinoid in Cannabis [PMID 18574142]. As a component of clove oil extracted from syzigium, used in herbal medicine to treat pain, it is shown to posses aneasthetic activity [PMID 11482764]. Since it is extensively used as a fragrance chemical in food and cosmetics, its allergen potential was evaluated and shown that it rapidly oxidizes upon exposure to air and the caryophyllene oxide can be a mild skin allergen [PMID 16226832]. The enzyme that catalyzes the cyclization of FPP to form beta-caryophyllene has been characterized from a number of plant species included maize where it has been shown that this trait was lost and regained during cycles of domestication [PMID 18296628].

Steps:
1. (2E,6E)-farnesyl diphosphate => (-)-β-elemene + diphosphate (EC 4.2.3; RXN-8432)
   no enzyme is linked to this step in the database
2. (2E,6E)-farnesyl diphosphate => α-humulene + diphosphate (EC 4.2.3.104; RXN-8415)
   enzyme: alpha-humulene synthase, encoded by 28359.T000014, 30065.T000017, 29673.T000028
3. (2E,6E)-farnesyl diphosphate => (-)-β-caryophyllene + diphosphate (EC 4.2.3.57; RXN-8414)
   enzyme: alpha-humulene synthase, encoded by 28359.T000014, 30065.T000017, 29673.T000028
   follows step 1

Genes (3): 28359.T000014, 30065.T000017, 29673.T000028
